# Protein processing in endoplasmic reticulum - Chitinimonas koreensis
KEGG pathway cks04141
Organism: Chitinimonas koreensis (Prokaryotes > Bacteria > Betaproteobacteria > Chitinimonas)
Projected from a reference pathway through KEGG orthologs, so not all of it need apply to this organism.
Class: Genetic Information Processing > Folding, sorting and degradation

The endoplasmic reticulum (ER) is a subcellular organelle where proteins are folded with the help of lumenal chaperones. Newly synthesized peptides enter the ER via the sec61 pore and are glycosylated. Correctly folded proteins are packaged into transport vesicles that shuttle them to the Golgi complex. Misfolded proteins are retained within the ER lumen in complex with molecular chaperones. Proteins that are terminally misfolded bind to BiP and are directed toward degradation through the proteasome in a process called ER-associated degradation (ERAD). Accumulation of misfolded proteins in the ER causes ER stress and activates a signaling pathway called the unfolded protein response (UPR). In certain severe situations, however, the protective mechanisms activated by the UPR are not sufficient to restore normal ER function and cells die by apoptosis.

## Genes
htpG (H9L41_06210): molecular chaperone HtpG [K04079]
H9L41_06405: Hsp20/alpha crystallin family protein [K13993]
